One subsystem of 1547448.3 (emmamglass/ProbioticsAndWomensHealth), a genome-scale metabolic model of Arachnia rubra: 13 reactions and 15 genes.
The model file names no subsystems; reactions are grouped by the subsystem or pathway that their identifiers have in BiGG, VMH, KEGG or MetaCyc, so a group may be only a fragment of its pathway.
Gene identifiers with a prefix, such as ppc:HMPREF9154_2801, appear to be sequence matches in KEGG and can belong to other species.

- 3-Methylhistamine + H2O + O2 => Methylimidazoleacetaldehyde + NH3 + H2O2 in the cytosol. N-Methylhistamine:Oxygen Oxidoreductase (Deaminating) (Copper-Containing) (EC 1.4.3.4), encoded by ppc:HMPREF9154_2801.
- 4-Imidazolone-5-propanoate <=> H2O + Urocanate in the cytosol. 4,5-Dihydro-4-oxo-5-imidazolepropanoate hydro-lyase (EC 4.2.1.49), encoded by ppc:HMPREF9154_0838.
- ATP + PRPP => PPi + H+ + Phosphoribosyl-ATP in the cytosol. Phosphoribosyladenosine Triphosphate:Pyrophosphate Phosphoribosyltransferase (EC 2.4.2.17), encoded by ppc:HMPREF9154_2049.
- Phosphoribosyl-ATP + H2O => Phosphoribosyl-AMP + PPi + 2 H+ in the cytosol. Phosphoribosyl-Atp Pyrophosphatase (EC 3.6.1.31), encoded by ppc:HMPREF9154_2050.
- H2O + Phosphoribosyl-AMP <=> phosphoribosylformiminoaicar-phosphate in the cytosol. 1-(5-phospho-D-ribosyl)-AMP 1,6-hydrolase (EC 3.5.4.19), encoded by ppc:HMPREF9154_1684.
- phosphoribosylformiminoaicar-phosphate <=> phosphoribulosylformimino-AICAR-phosphate in the cytosol. 1-(5-Phosphoribosyl)-5-[(5-Phosphoribosylamino)Methylideneamino]Imidazole-4-Carboxamide Ketol-Isomerase (EC 5.3.1.16), encoded by pbj:VN24_11100.
- L-Glutamine + phosphoribulosylformimino-AICAR-phosphate => D-erythro-imidazol-glycerol-phosphate + L-Glutamate + H+ + AICAR in the cytosol. GLUTAMIDOTRANS-RXN (EC 2.4.2.-, 4.1.3.-, 4.3.2.10), encoded by ppc:HMPREF9154_3075 or ppc:HMPREF9154_3076 or ppc:HMPREF9154_1662 or ppc:HMPREF9154_1993.
- imidazole acetol-phosphate + L-Glutamate <=> L-histidinol-phosphate + 2-Oxoglutarate in the cytosol. 5-Amino-2-oxopentanoate:2-oxoglutarate aminotransferase (EC 2.6.1.9), encoded by ppc:HMPREF9154_1664.
- H2O + L-histidinol-phosphate => Phosphate + L-Histidinol in the cytosol. HISTIDPHOS-RXN (EC 3.1.3.15), encoded by ppc:HMPREF9154_1391.
- L-Histidinol + NAD <=> NADH + H+ + L-Histidinal in the cytosol. Histidinol dehydrogenase (EC 1.1.1.23), encoded by ppc:HMPREF9154_1665.
- L-Histidinal + H2O + NAD <=> NADH + 2 H+ + L-Histidine in the cytosol. Histidinal dehydrogenase (EC 1.1.1.23), encoded by ppc:HMPREF9154_1665.
- L-Histidine => Urocanate + NH3 in the cytosol. L-Histidine Ammonia-Lyase (Urocanate-Forming) (EC 4.3.1.3), encoded by ppc:HMPREF9154_0840.
- D-erythro-imidazol-glycerol-phosphate => H2O + imidazole acetol-phosphate in the cytosol. D-erythro-1-(Imidazol-4-yl)glycerol 3-phosphate hydro-lyase (EC 4.2.1.19), encoded by ppc:HMPREF9154_1663.

Genes: ppc:HMPREF9154_0840, ppc:HMPREF9154_1664, ppc:HMPREF9154_2050, ppc:HMPREF9154_2801, pbj:VN24_11100, ppc:HMPREF9154_1665, ppc:HMPREF9154_3075, ppc:HMPREF9154_3076, ppc:HMPREF9154_1662, ppc:HMPREF9154_1993, ppc:HMPREF9154_1663, ppc:HMPREF9154_1684, ppc:HMPREF9154_1391, ppc:HMPREF9154_0838, ppc:HMPREF9154_2049

Subsystem: Histidine metabolism